L-cysteine biosynthesis in Mesocestoides corti

Class: Amino-acid biosynthesis. Proteins placed by automatic annotation (unreviewed entries).

Other members. Genes: MCOS_LOCUS9431 (A0A0R3UNP5)
